One subsystem of Path2Models BMID000000141097, a genome-scale metabolic model of Haloarcula marismortui (strain ATCC 43049 / DSM 3752 / JCM 8966 / VKM B-1809): 3 reactions and 11 genes.
The model assigns no subsystems; reactions are grouped by the KEGG pathway of their KEGG reaction, so a group may be only a fragment of its pathway. Arrows are two-way because the pipeline did not curate directions.

1. L-Phenylalanine:2-oxoglutarate aminotransferase, EC 2.6.1.1, 2.6.1.24, 2.6.1.42, 2.6.1.5, 2.6.1.57, 2.6.1.58, 2.6.1.60, 2.6.1.7, 2.6.1.9
   2-oxoglutarate + L-phenylalanine <=> keto-phenylpyruvate + L-glutamate  (intracellular)
   Genes: hisC [rrnAC0529] or RR_RS12590 [rrnAC1934] or RR_RS10375 [rrnAC1434] or RR_RS19525 [rrnAC3495] or RR_RS20600 [rrnB0206] or MetaCyc_GJDH_2735_MONOMER or MetaCyc_GJDH_3729_MONOMER or MetaCyc_GJDH_612_MONOMER or MetaCyc_GJDH_1126_MONOMER or MetaCyc_GJDH_1297_MONOMER or MetaCyc_GJDH_3139_MONOMER
   KEGG R00694

2. L-phenylalanine:pyruvate aminotransferase, EC 2.6.1.58
   pyruvate + L-phenylalanine <=> keto-phenylpyruvate + L-alanine zwitterion  (intracellular)
   Genes: hisC [rrnAC0529] or RR_RS10375 [rrnAC1434] or RR_RS12590 [rrnAC1934] or RR_RS19525 [rrnAC3495] or RR_RS20600 [rrnB0206]
   KEGG R00692

3. (S)-2-Amino-6-oxohexanoate hydro-lyase (spontaneous), EC 1.4.1.18
   H(+) + H2O + L-1-piperideine-6-carboxylate <=> allysine zwitterion  (intracellular)
   KEGG R02317

Genes: hisC, RR_RS12590, RR_RS10375, RR_RS19525, RR_RS20600, MetaCyc_GJDH_2735_MONOMER, MetaCyc_GJDH_3729_MONOMER, MetaCyc_GJDH_612_MONOMER, MetaCyc_GJDH_1126_MONOMER, MetaCyc_GJDH_1297_MONOMER, MetaCyc_GJDH_3139_MONOMER

Subsystem: Tropane, piperidine and pyridine alkaloid biosynthesis